One subsystem of EMBL GEMs Nocardia veterana NBRC 100344, a genome-scale metabolic model of Nocardia veterana NBRC 100344: 3 reactions and 4 genes.
The model file names no subsystems; reactions are grouped by the subsystem or pathway that their identifiers have in BiGG, VMH, KEGG or MetaCyc, so a group may be only a fragment of its pathway.

- H2O + Trans-2-Methylbut-2-enoyl-CoA <-> (S)-3-Hydroxy-2-methylbutyryl-CoA in the cytosol. 2 Methylprop 2 enoyl CoA  2 Methylbut 2 enoyl CoA (EC 4.2.1.17), encoded by WP_040715605.1 or WP_083892891.1.
- NAD+ + (S)-3-Hydroxy-2-methylbutyryl-CoA <-> H+ + NADH + 2-Methyl-3-acetoacetyl-CoA in the cytosol. 3 hydroxyacyl CoA dehydrogenase  2 Methylacetoacetyl CoA (EC 1.1.1.35), no gene assigned.
- CoA + 2-Methyl-3-acetoacetyl-CoA -> Acetyl-CoA + Propanoyl-CoA in the cytosol. 2-Methylacetyl-CoA thiolase (EC 2.3.1.9), encoded by WP_040721698.1 or WP_040723921.1.

Subsystem: Valine, leucine and isoleucine degradation